A KEGG organism pathway
Organism: Streptococcus mitis (Prokaryotes > Bacteria > Bacilli > Streptococcus)
The steps and any description are KEGG's general ones. This genome's genes are matched to them by orthology.

Reactions:
* Lactosylceramide => Glucosylceramide. Lactosylceramide + H2O <=> Glucosylceramide + D-Galactose (R03355, EC 3.2.1.23). Catalysed by beta-galactosidase: bgaA (smi_1534), smi_2021.
* Gangliotriaosylceramide-II3 sulfate => Lactosylceramide sulfate. Gangliotriaosylceramide-II3 sulfate + H2O <=> Lactosylceramide sulfate + N-Acetyl-D-galactosamine (R12963, EC 3.2.1.52). Catalysed by hexosaminidase: smi_1537, smi_1996.
* GM4 => Galactosylceramide. Galactosylceramide + N-Acetylneuraminate <=> GM4 + H2O (R04018, EC 3.2.1.18). Catalysed by sialidase-1: nanA (smi_0601).
* Globoside => alpha-D-Galactosyl-(1->4)-beta-D-galactosyl-(1->4)-beta-D-glucosyl-(1<->1)-ceramide. alpha-D-Galactosyl-(1->4)-beta-D-galactosyl-(1->4)-beta-D-glucosyl-(1<->1)-ceramide + N-Acetyl-D-galactosamine <=> Globoside + H2O (R04184, EC 3.2.1.52). Catalysed by hexosaminidase: smi_1537, smi_1996.
* N-Acetyl-D-galactosaminyl-(N-acetylneuraminyl)-D-galactosyl-D-glucosylceramide => GM3. N-Acetyl-D-galactosaminyl-(N-acetylneuraminyl)-D-galactosyl-D-glucosylceramide + H2O <=> GM3 + N-Acetyl-D-galactosamine (R04586, EC 3.2.1.52). Catalysed by hexosaminidase: smi_1537, smi_1996.
* GM3 => Lactosylceramide. Lactosylceramide + N-Acetylneuraminate <=> GM3 + H2O (R03491, EC 3.2.1.18). Catalysed by sialidase-1: nanA.
* GA2 => Lactosylceramide. GA2 + H2O <=> Lactosylceramide + N-Acetyl-D-galactosamine (R03492, EC 3.2.1.52). Catalysed by hexosaminidase: smi_1537, smi_1996.

The pathway described above: Sphingolipid metabolism - Streptococcus mitis
KEGG pathway smb00600
Class: Metabolism > Lipid metabolism
